Organism: Ovis aries

Ligands in cell-cell communication lists:
- NTN1: listed by ConnectomeDB2025; inferred from the human pair; PMID 11048721

Receptor: ADORA2B